Urate degradation in Tolypocladium paradoxum

Class: Purine metabolism. Proteins placed by automatic annotation (unreviewed entries).

Sub-pathway: (S)-allantoin from urate
Step 1 of 3: factor independent urate hydroxylase (EC 1.7.3.3). Genes: TPAR_06781 (A0A2S4KS71)
  urate + O2 + H2O = 5-hydroxyisourate + H2O2 [RHEA:21368]
